Organism: Planobispora longispora. Proteins placed by automatic annotation (unreviewed entries).

Member: purine-nucleoside phosphorylase (EC 2.4.2.1). Genes: Plo01_47510 (A0A8J3RME3)
  a purine D-ribonucleoside + phosphate = a purine nucleobase + alpha-D-ribose 1-phosphate [RHEA:19805]
Member: purine-nucleoside phosphorylase (EC 2.4.2.1). Genes: Plo01_07830 (A0A8J3RGB0)
  a purine 2'-deoxy-D-ribonucleoside + phosphate = a purine nucleobase + 2-deoxy-alpha-D-ribose 1-phosphate [RHEA:36431]

Pathway: purine nucleoside salvage (purine metabolism) in Planobispora longispora.
